# Folate transport and metabolism - Syntrophobotulus glycolicus
KEGG pathway sgy04981
Organism: Syntrophobotulus glycolicus (Prokaryotes > Bacteria > Clostridia > Syntrophobotulus)
Genes are placed on KEGG's reference pathway by orthology. The organism may not use every step.
Class: Organismal Systems > Digestive system

Genes
Sgly_2688: 5-formyltetrahydrofolate cyclo-ligase [K01934; EC 6.3.3.2]
Sgly_0305: dihydrofolate reductase [K00287; EC 1.5.1.3]
Sgly_3283: serine hydroxymethyltransferase [K00600; EC 2.1.2.1]
Sgly_2813: methionine synthase (B12-dependent) [K00548; EC 2.1.1.13]
